A KEGG organism pathway
Organism: Ehrlichia ruminantium Welgevonden (France) (Prokaryotes > Bacteria > Alphaproteobacteria > Ehrlichia)
Projected from a reference pathway through KEGG orthologs, so not all of it need apply to this organism.

Reaction sequence 1 (genes listed for only part of it):
1. Pantothenate => D-4'-Phosphopantothenate. ATP + Pantothenate <=> ADP + D-4'-Phosphopantothenate (R03018, EC 2.7.1.33). Catalysed by type III pantothenate kinase: ERWE_CDS_01790.
2. D-4'-Phosphopantothenate => (R)-4'-Phosphopantothenoyl-L-cysteine. CTP + D-4'-Phosphopantothenate + L-Cysteine <=> CMP + Diphosphate + (R)-4'-Phosphopantothenoyl-L-cysteine (R04231, EC 6.3.2.5). Catalysed by phosphopantothenate---cysteine ligase (CTP): dfp (ERWE_CDS_06650).
3. (R)-4'-Phosphopantothenoyl-L-cysteine => Pantetheine 4'-phosphate. Reaction R03269. No gene is listed for this step.
4. Pantetheine 4'-phosphate <=> Dephospho-CoA. ATP + Pantetheine 4'-phosphate <=> Diphosphate + Dephospho-CoA (R03035, EC 2.7.7.3). Catalysed by pantetheine-phosphate adenylyltransferase: coaD (ERWE_CDS_03530).
5. Dephospho-CoA => CoA. ATP + Dephospho-CoA <=> ADP + CoA (R00130, EC 2.7.1.24). Catalysed by dephospho-CoA kinase: coaE (ERWE_CDS_03020).

Further reactions:
- CoA + Apo-[acyl-carrier protein] => Acyl-carrier protein + Adenosine 3',5'-bisphosphate. CoA + Apo-[acyl-carrier protein] <=> Adenosine 3',5'-bisphosphate + Acyl-carrier protein (R01625, EC 2.7.8.7). Catalysed by holo-[acyl-carrier protein] synthase: acpS (ERWE_CDS_03500).
- Pantetheine => Pantetheine 4'-phosphate. ATP + Pantetheine <=> ADP + Pantetheine 4'-phosphate (R02971, EC 2.7.1.33). Catalysed by type III pantothenate kinase: ERWE_CDS_01790.
- N-((R)-Pantothenoyl)-L-cysteine => (R)-4'-Phosphopantothenoyl-L-cysteine. ATP + N-((R)-Pantothenoyl)-L-cysteine <=> ADP + (R)-4'-Phosphopantothenoyl-L-cysteine (R04391, EC 2.7.1.33). Catalysed by type III pantothenate kinase: ERWE_CDS_01790.

The pathway described above: Pantothenate and CoA biosynthesis - Ehrlichia ruminantium Welgevonden (France)
KEGG pathway erw00770
Class: Metabolism > Metabolism of cofactors and vitamins
